A KEGG organism pathway
Organism: Candidatus Competibacteraceae bacterium Lyne_18-Q3-R50-59_BATAC.383_cln (Prokaryotes > Bacteria > other Gammaproteobacteria > unclassified Gammaproteobacteria)
The steps and any description are KEGG's general ones. This genome's genes are matched to them by orthology.
Only part of this genome's gene assignments is listed here.

[Reactions]
* Thiamin monophosphate => Thiamin diphosphate. ATP + Thiamin monophosphate <=> ADP + Thiamin diphosphate (R00617, EC 2.7.4.16). Catalysed by thiamine-monophosphate kinase: thiL (IPM89_11315).
* Glycine => Iminoglycine. Glycine + Oxygen <=> Iminoglycine + Hydrogen peroxide (R07463, EC 1.4.3.19). Catalysed by glycine oxidase: thiO (IPM89_01110).
* Thiamin monophosphate => Thiamine. Thiamin monophosphate + H2O <=> Thiamine + Orthophosphate (R02135, EC 3.1.3.100). Catalysed by ribosome biogenesis GTPase / thiamine phosphate phosphatase: rsgA (IPM89_10140).
* 5-(2-Hydroxyethyl)-4-methylthiazole => 4-Methyl-5-(2-phosphooxyethyl)thiazole. ATP + 5-(2-Hydroxyethyl)-4-methylthiazole <=> ADP + 4-Methyl-5-(2-phosphooxyethyl)thiazole (R04448, EC 2.7.1.50). Catalysed by hydroxyethylthiazole kinase: thiM (IPM89_05670).
* Thiamin diphosphate => Thiamin monophosphate. Thiamin diphosphate + H2O <=> Thiamin monophosphate + Orthophosphate (R00615, EC 3.6.1.-). Catalysed by ribosome biogenesis GTPase / thiamine phosphate phosphatase: rsgA.
* D-Glyceraldehyde 3-phosphate + Pyruvate => 1-Deoxy-D-xylulose 5-phosphate. Pyruvate + D-Glyceraldehyde 3-phosphate <=> 1-Deoxy-D-xylulose 5-phosphate + CO2 (R05636, EC 2.2.1.7). Catalysed by 1-deoxy-D-xylulose-5-phosphate synthase: dxs (IPM89_01790).

This pathway is Thiamine metabolism - Candidatus Competibacteraceae bacterium Lyne_18-Q3-R50-59_BATAC.383_cln.
KEGG pathway cbly00730
Class: Metabolism > Metabolism of cofactors and vitamins

[Modules complete in this genome]
* Thiamine salvage pathway, HMP/HET => TMP (M00899)
